# Protein biosynthesis > ribosome biogenesis > rRNA biosynthesis > post-transcriptional rRNA modification > pseudouridylation

Organism: Manihot esculenta
Source: MapMan bin assignment (MapMan store resource 540)

Protein biosynthesis > ribosome biogenesis > rRNA biosynthesis > post-transcriptional rRNA modification > pseudouridylation > H/ACA small nucleolar ribonucleoprotein (snoRNP) rRNA pseudouridylation complex (7):
LOC110629571, LOC122721470, LOC110627377, LOC110621148, LOC110599728, LOC110617627, LOC110622385

Protein biosynthesis > ribosome biogenesis > rRNA biosynthesis > post-transcriptional rRNA modification > pseudouridylation > rRNA pseudouridine synthase (RsuA) (1):
LOC110615307

Identifier: 17.1.1.2.2
Parent bin: Protein biosynthesis > ribosome biogenesis > rRNA biosynthesis > post-transcriptional rRNA modification
Child terms with annotated genes: Protein biosynthesis > ribosome biogenesis > rRNA biosynthesis > post-transcriptional rRNA modification > pseudouridylation > H/ACA small nucleolar ribonucleoprotein (snoRNP) rRNA pseudouridylation complex (7); Protein biosynthesis > ribosome biogenesis > rRNA biosynthesis > post-transcriptional rRNA modification > pseudouridylation > rRNA pseudouridine synthase (RsuA) (1)
